One subsystem of Gut microbiome atlas model msp_0471, a genome-scale metabolic model of unclassified Clostridiales 6 (metagenomic species pangenome msp_0471): 3 reactions.
The model file names no subsystems; reactions are grouped by the subsystem or pathway that their identifiers have in BiGG, VMH, KEGG or MetaCyc, so a group may be only a fragment of its pathway.

- L-Glutamate <=> D-Glutamate in the cytosol. L-Glutamate racemase (EC 5.1.1.3), no gene assigned.
- ATP + D-Glutamate + UDP-N-acetylmuramoyl-L-alanine => ADP + Phosphate + H+ + UDP-N-acetylmuramoyl-L-alanyl-D-glutamate in the cytosol. UDP-N-acetylmuramoyl-L-alanine:D-glutamate ligase(ADP-forming) (EC 6.3.2.9), no gene assigned.
- ATP + L-Alanine + UDP-MurNAc => ADP + Phosphate + H+ + UDP-N-acetylmuramoyl-L-alanine in the cytosol. UDP-N-acetylmuramate:L-alanine ligase (ADP-forming) (EC 6.3.2.8), no gene assigned.

Subsystem: D-Glutamine and D-glutamate metabolism